Organism: Miscanthus sinensis
Source: MapMan bin assignment (PLAZA 5.0)

Component Clp1 (2):
Misin08G081000, Misin07G092100

Component Pcf11 (4):
Misin03G121300, Misin04G127800, Misin07G124500, Misin13G046100

MapMan bin: RNA processing > RNA 3'-end processing > mRNA polyadenylation > Cleavage Factor II (CF-IIm) complex
Identifier: 16.3.1.5
Parent bin: RNA processing > RNA 3'-end processing > mRNA polyadenylation
Child terms with annotated genes: RNA processing > RNA 3'-end processing > mRNA polyadenylation > Cleavage Factor II (CF-IIm) complex > component Clp1 (2); RNA processing > RNA 3'-end processing > mRNA polyadenylation > Cleavage Factor II (CF-IIm) complex > component Pcf11 (4)
